One subsystem of phaeogem Aureococcus anophagefferens, a genome-scale metabolic model of Aureococcus anophagefferens: 3 reactions and 4 genes.

- UDP-α-D-glucose + a -> an α-D-glucosyl-[glycogenin] + UDP + H+ in the cytosol. GLYCOGENIN-GLUCOSYLTRANSFERASE-RXN, encoded by (EGB10303) or (EGB05745 and EGB03707).
- UDP-α-D-glucose + an α-D-glucosyl-[glycogenin] -> (1,4-α-D-glucosyl)n-glucosyl glucogenin + UDP + H+ in the cytosol. RXN-7667, encoded by (EGB10303) or (EGB05745 and EGB03707).
- a glucosylated glycogenin -> a glycogen in the cytosol. 1,4-alpha-glucan branching enzyme, encoded by EGB07716.

Subsystem: glycogen biosynthesis II (from UDP-D-Glucose)